Organism: Methanobacterium bryantii. Proteins placed by automatic annotation (unreviewed entries).

Sub-pathway: FMN from riboflavin (CTP route)
Step 1 of 1: CTP-dependent riboflavin kinase (EC 2.7.1.161). Genes: ribK (ASJ80_07760, A0A2A2H1F7), ribK (ASJ80_11205, A0A2A2H609)
  riboflavin + CTP = CDP + FMN + H(+) [RHEA:25021]

Pathway: FMN biosynthesis (cofactor biosynthesis) in Methanobacterium bryantii.
